MapMan bin: Protein modification > phosphorylation > protein serine/threonine phosphatase superfamily > PPM/PP2C Mn/Mg-dependent phosphatase families > clade J phosphatase
Species: Oryza alta
Database: MapMan bin assignment (PLAZA 5.0)
Identifier: 18.4.25.2.10
Parent bin: Protein modification > phosphorylation > protein serine/threonine phosphatase superfamily > PPM/PP2C Mn/Mg-dependent phosphatase families

Genes assigned to this bin (2):
- GWHGAZTO064591
- GWHGAZTO012537
